Biotin biosynthesis in Coleofasciculus chthonoplastes PCC 7420

Class: Cofactor biosynthesis. Proteins placed by automatic annotation (unreviewed entries).

Sub-pathway: biotin from 7,8-diaminononanoate
Step 1 of 2: dethiobiotin synthase (EC 6.3.3.3). Genes: bioD (MC7420_6164, B4VTQ7)
  (7R,8S)-7,8-diammoniononanoate + CO2 + ATP = (4R,5S)-dethiobiotin + ADP + phosphate + 3 H(+) [RHEA:15805]
  (7R,8S)-8-amino-7-(carboxyamino)nonanoate + ATP = (4R,5S)-dethiobiotin + ADP + phosphate + H(+) [RHEA:63684]
Step 2 of 2: biotin synthase (EC 2.8.1.6). Genes: bioB (MC7420_6673, B4VWP6)
  (4R,5S)-dethiobiotin + (sulfur carrier)-SH + 2 reduced [2Fe-2S]-[ferredoxin] + 2 S-adenosyl-L-methionine = (sulfur carrier)-H + biotin + 2 5'-deoxyadenosine + 2 L-methionine + 2 oxidized [2Fe-2S]-[ferredoxin] [RHEA:22060]

Not placed at a step:
Member: 8-amino-7-oxononanoate synthase (EC 2.3.1.47). Genes: MC7420_900 (B4VT96)
  6-carboxyhexanoyl-[ACP] + L-alanine + H(+) = (8S)-8-amino-7-oxononanoate + holo-[ACP] + CO2 [RHEA:42288]
Member: 8-amino-7-oxononanoate carboxylating dehydrogenase (EC 2.6.1.121). Genes: bioU (MC7420_6713, B4VWI5)
  (8S)-8-amino-7-oxononanoate + L-lysyl-[protein] + CO2 = (7R,8S)-8-amino-7-(carboxyamino)nonanoate + (S)-2-amino-6-oxohexanoyl-[protein] + 2 H(+) [RHEA:63660]
  N(6)-[(2S,3R)-2-amino-8-carboxyoctan-3-yl]-L-lysyl-[protein] + CO2 + NADP(+) + H2O = (7R,8S)-8-amino-7-(carboxyamino)nonanoate + (S)-2-amino-6-oxohexanoyl-[protein] + NADPH + 3 H(+) [RHEA:63668]
  (8S)-8-amino-7-oxononanoate + L-lysyl-[protein] + NADPH + H(+) = N(6)-[(2S,3R)-2-amino-8-carboxyoctan-3-yl]-L-lysyl-[protein] + NADP(+) + H2O [RHEA:63664]
  N(6)-[(2S,3R)-2-amino-8-carboxyoctan-3-yl]-L-lysyl-[protein] + CO2 + NAD(+) + H2O = (7R,8S)-8-amino-7-(carboxyamino)nonanoate + (S)-2-amino-6-oxohexanoyl-[protein] + NADH + 3 H(+) [RHEA:63676]
  (8S)-8-amino-7-oxononanoate + L-lysyl-[protein] + NADH + H(+) = N(6)-[(2S,3R)-2-amino-8-carboxyoctan-3-yl]-L-lysyl-[protein] + NAD(+) + H2O [RHEA:63672]
